Organism: Cenchrus purpureus
Source: MapMan bin assignment (PLAZA 5.0)

Maturase (2):
GWHGAORA002983, GWHGAORA054660

CPTH factor (4):
GWHGAORA003771 GWHGAORA031989 GWHGAORA038733 GWHGAORA044450

Factor (2):
GWHGAORA059490, GWHGAORA024078

Factor (2):
GWHGAORA012013, GWHGAORA036963

Ribonuclease (2):
GWHGAORA031224, GWHGAORA045211

Helicase (3):
GWHGAORA060665, GWHGAORA025208, GWHGAORA060684

Basal factor (2):
GWHGAORA003945 GWHGAORA038881

Basal factor (2):
GWHGAORA020361, GWHGAORA020409

Factor (2):
GWHGAORA037901, GWHGAORA002912

Factor (2):
GWHGAORA006703, GWHGAORA049073

Factor (1):
GWHGAORA002397

CRS2-CAF factor complexes (6):
GWHGAORA027717, GWHGAORA032806, GWHGAORA041479, GWHGAORA042208, GWHGAORA056150, GWHGAORA063869

MapMan bin: RNA processing > organelle machinery > pre-mRNA splicing > plastidial RNA splicing > group-II intron splicing
Identifier: 16.11.4.1.1
Parent bin: RNA processing > organelle machinery > pre-mRNA splicing > plastidial RNA splicing
Child terms with annotated genes: RNA processing > organelle machinery > pre-mRNA splicing > plastidial RNA splicing > group-II intron splicing > maturase (MatK) (2); RNA processing > organelle machinery > pre-mRNA splicing > plastidial RNA splicing > group-II intron splicing > cPTH splicing factor (4); RNA processing > organelle machinery > pre-mRNA splicing > plastidial RNA splicing > group-II intron splicing > splicing factor (WSL4) (2); RNA processing > organelle machinery > pre-mRNA splicing > plastidial RNA splicing > group-II intron splicing > splicing factor (PBF2) (2); RNA processing > organelle machinery > pre-mRNA splicing > plastidial RNA splicing > group-II intron splicing > ribonuclease (RNC1) (2); RNA processing > organelle machinery > pre-mRNA splicing > plastidial RNA splicing > group-II intron splicing > RNA helicase (ISE2) (3); RNA processing > organelle machinery > pre-mRNA splicing > plastidial RNA splicing > group-II intron splicing > basal splicing factor (WTF1) (2); RNA processing > organelle machinery > pre-mRNA splicing > plastidial RNA splicing > group-II intron splicing > basal splicing factor (RH3) (2); RNA processing > organelle machinery > pre-mRNA splicing > plastidial RNA splicing > group-II intron splicing > splicing factor (mTERF4) (2); RNA processing > organelle machinery > pre-mRNA splicing > plastidial RNA splicing > group-II intron splicing > splicing factor (THA8) (2); RNA processing > organelle machinery > pre-mRNA splicing > plastidial RNA splicing > group-II intron splicing > splicing factor (CRS1) (1); RNA processing > organelle machinery > pre-mRNA splicing > plastidial RNA splicing > group-II intron splicing > CRS2-CAF splicing factor complexes (6)
